Organism: Ceratophyllum demersum
Source: MapMan bin assignment (PLAZA 5.0)

Genes assigned to this bin (2):
- CDE04G2738
- CDE07G2068

MapMan bin: Vesicle trafficking > Golgi-ER retrograde trafficking > vesicle tethering > COG tethering complex > component COG6
Identifier: 22.2.3.1.6
Parent bin: Vesicle trafficking > Golgi-ER retrograde trafficking > vesicle tethering > COG tethering complex
